Carbohydrate metabolism > nucleotide sugar biosynthesis > UDP-D-galacturonic acid biosynthesis > salvage biosynthesis
Actinidia chinensis, MapMan bin assignment (PLAZA 5.0)

Identifier: 3.13.4.2
Parent bin: Carbohydrate metabolism > nucleotide sugar biosynthesis > UDP-D-galacturonic acid biosynthesis
Child terms with annotated genes: Carbohydrate metabolism > nucleotide sugar biosynthesis > UDP-D-galacturonic acid biosynthesis > salvage biosynthesis > galacturonokinase (1)

Carbohydrate metabolism > nucleotide sugar biosynthesis > UDP-D-galacturonic acid biosynthesis > salvage biosynthesis > galacturonokinase (1):
Actinidia02486
